Protein translocation > mitochondrion > inner mitochondrion membrane TIM22 insertion system > component Tim9
Chenopodium quinoa, MapMan bin assignment (PLAZA 5.0)

Identifier: 23.2.4.3
Parent bin: Protein translocation > mitochondrion > inner mitochondrion membrane TIM22 insertion system

Genes assigned to this bin (2):
- AUR62038108
- AUR62025808
